L-threonine biosynthesis in Legionella londiniensis

Class: Amino-acid biosynthesis. Proteins placed by automatic annotation (unreviewed entries).

Sub-pathway: L-threonine from L-aspartate
Step 1 of 5: aspartate kinase (EC 2.7.2.4). Genes: lysAC_1 (Llon_0858, A0A0W0VP20)
  L-aspartate + ATP = 4-phospho-L-aspartate + ADP [RHEA:23776]
Step 2 of 5: aspartate-semialdehyde dehydrogenase (EC 1.2.1.11). Genes: asd (Llon_0510, A0A0W0VR62)
  L-aspartate 4-semialdehyde + phosphate + NADP(+) = 4-phospho-L-aspartate + NADPH + H(+) [RHEA:24284]

Not placed at a step:
Other members. Genes: lysAC_2 (Llon_1013, A0A0W0VP76)
